MapMan bin: Cellular respiration > tricarboxylic acid cycle > succinate dehydrogenase complex > components > component SDH7
Species: Arabidopsis thaliana
Database: MapMan bin assignment (PLAZA 5.0)
Identifier: 2.3.6.1.7
Parent bin: Cellular respiration > tricarboxylic acid cycle > succinate dehydrogenase complex > components

Genes assigned to this bin (1):
- SDH7 (succinate dehydrogenase subunit)
